LOC106298049 targets (part 6 of 7)
Brassica oleracea, PlantRegMap

Genes with the motif in their promoter, continued:
LOC106329799, LOC106329800, LOC106329813, LOC106329817, LOC106329818, LOC106329820, LOC106329824, LOC106329841, LOC106329844, LOC106329845, LOC106329856, LOC106329860, LOC106329862, LOC106329866, LOC106329889, LOC106329897, LOC106329922, LOC106329928, LOC106329936, LOC106329956, LOC106329962, LOC106329978, LOC106330001, LOC106330003, LOC106330006,
LOC106330010, LOC106330011, LOC106330021, LOC106330027, LOC106330032, LOC106330042, LOC106330044, LOC106330045, LOC106330047, LOC106330052, LOC106330054, LOC106330068, LOC106330087, LOC106330088, LOC106330091, LOC106330096, LOC106330099, LOC106330105, LOC106330107, LOC106330115, LOC106330123, LOC106330136, LOC106330140, LOC106330141, LOC106330145,
LOC106330148, LOC106330152, LOC106330153, LOC106330159, LOC106330160, LOC106330164, LOC106330166, LOC106330170, LOC106330175, LOC106330176, LOC106330177, LOC106330187, LOC106330188, LOC106330194, LOC106330201, LOC106330204, LOC106330209, LOC106330216, LOC106330219, LOC106330224, LOC106330228, LOC106330232, LOC106330234, LOC106330239, LOC106330240,
LOC106330247, LOC106330267, LOC106330269, LOC106330272, LOC106330276, LOC106330282, LOC106330289, LOC106330292, LOC106330294, LOC106330296, LOC106330319, LOC106330345, LOC106330346, LOC106330348, LOC106330374, LOC106330379, LOC106330386, LOC106330392, LOC106330405, LOC106330407, LOC106330419, LOC106330429, LOC106330432, LOC106330438, LOC106330458,
LOC106330464, LOC106330466, LOC106330471, LOC106330489, LOC106330492, LOC106330498, LOC106330500, LOC106330504, LOC106330514, LOC106330516, LOC106330519, LOC106330530, LOC106330539, LOC106330546, LOC106330556, LOC106330557, LOC106330569, LOC106330591, LOC106330594, LOC106330606, LOC106330611, LOC106330613, LOC106330620, LOC106330623, LOC106330641,
LOC106330646, LOC106330678, LOC106330695, LOC106330699, LOC106330710, LOC106330711, LOC106330719, LOC106330752, LOC106330753, LOC106330755, LOC106330772, LOC106330780, LOC106330784, LOC106330799, LOC106330802, LOC106330807, LOC106330810, LOC106330826, LOC106330827, LOC106330828, LOC106330835, LOC106330838, LOC106330846, LOC106330853, LOC106330862,
LOC106330868, LOC106330869, LOC106330873, LOC106330876, LOC106330880, LOC106330901, LOC106330909, LOC106330910, LOC106330911, LOC106330912, LOC106330914, LOC106330919, LOC106330924, LOC106330943, LOC106330948, LOC106330956, LOC106330958, LOC106330967, LOC106330987, LOC106330997, LOC106331004, LOC106331010, LOC106331022, LOC106331023, LOC106331036,
LOC106331046, LOC106331049, LOC106331061, LOC106331067, LOC106331105, LOC106331110, LOC106331120, LOC106331127, LOC106331137, LOC106331162, LOC106331163, LOC106331166, LOC106331170, LOC106331178, LOC106331179, LOC106331194, LOC106331200, LOC106331201, LOC106331203, LOC106331206, LOC106331225, LOC106331227, LOC106331238, LOC106331241, LOC106331255,
LOC106331257, LOC106331258, LOC106331263, LOC106331276, LOC106331282, LOC106331287, LOC106331288, LOC106331289, LOC106331290, LOC106331292, LOC106331293, LOC106331294, LOC106331298, LOC106331301, LOC106331302, LOC106331305, LOC106331306, LOC106331310, LOC106331314, LOC106331315, LOC106331321, LOC106331325, LOC106331328, LOC106331330, LOC106331331,
LOC106331332, LOC106331333, LOC106331354, LOC106331360, LOC106331364, LOC106331383, LOC106331386, LOC106331390, LOC106331398, LOC106331407, LOC106331411, LOC106331412, LOC106331416, LOC106331417, LOC106331418, LOC106331419, LOC106331421, LOC106331425, LOC106331426, LOC106331431, LOC106331437, LOC106331444, LOC106331448, LOC106331450, LOC106331459,
LOC106331461, LOC106331468, LOC106331474, LOC106331480, LOC106331482, LOC106331483, LOC106331490, LOC106331494, LOC106331497, LOC106331498, LOC106331499, LOC106331500, LOC106331506, LOC106331511, LOC106331513, LOC106331514, LOC106331516, LOC106331520, LOC106331527, LOC106331532, LOC106331537, LOC106331543, LOC106331545, LOC106331549, LOC106331552,
LOC106331557, LOC106331564, LOC106331566, LOC106331567, LOC106331571, LOC106331574, LOC106331582, LOC106331589, LOC106331590, LOC106331592, LOC106331599, LOC106331607, LOC106331615, LOC106331623, LOC106331624, LOC106331632, LOC106331634, LOC106331641, LOC106331642, LOC106331643, LOC106331648, LOC106331652, LOC106331654, LOC106331657, LOC106331658,
LOC106331665, LOC106331679, LOC106331681, LOC106331683, LOC106331684, LOC106331694, LOC106331697, LOC106331706, LOC106331710, LOC106331712, LOC106331714, LOC106331721, LOC106331734, LOC106331754, LOC106331756, LOC106331757, LOC106331763, LOC106331764, LOC106331776, LOC106331777, LOC106331786, LOC106331796, LOC106331797, LOC106331804, LOC106331808,
LOC106331809, LOC106331820, LOC106331826, LOC106331827, LOC106331834, LOC106331840, LOC106331841, LOC106331843, LOC106331844, LOC106331845, LOC106331852, LOC106331857, LOC106331864, LOC106331869, LOC106331879, LOC106331880, LOC106331881, LOC106331889, LOC106331893, LOC106331894, LOC106331899, LOC106331917, LOC106331921, LOC106331922, LOC106331927,
LOC106331929, LOC106331931, LOC106331953, LOC106331956, LOC106331959, LOC106331963, LOC106331964, LOC106331972, LOC106331976, LOC106331978, LOC106331979, LOC106331981, LOC106331985, LOC106331991, LOC106331994, LOC106331996, LOC106331997, LOC106332003, LOC106332004, LOC106332005, LOC106332021, LOC106332023, LOC106332028, LOC106332034, LOC106332035,
LOC106332038, LOC106332043, LOC106332045, LOC106332048, LOC106332049, LOC106332053, LOC106332055, LOC106332057, LOC106332060, LOC106332062, LOC106332069, LOC106332070, LOC106332071, LOC106332079, LOC106332080, LOC106332082, LOC106332084, LOC106332085, LOC106332093, LOC106332095, LOC106332100, LOC106332103, LOC106332104, LOC106332111, LOC106332112,
LOC106332116, LOC106332120, LOC106332121, LOC106332122, LOC106332125, LOC106332127, LOC106332129, LOC106332130, LOC106332131, LOC106332136, LOC106332142, LOC106332151, LOC106332152, LOC106332158, LOC106332161, LOC106332163, LOC106332164, LOC106332166, LOC106332171, LOC106332174, LOC106332175, LOC106332177, LOC106332183, LOC106332186, LOC106332187,
LOC106332192, LOC106332198, LOC106332200, LOC106332202, LOC106332206, LOC106332213, LOC106332215, LOC106332224, LOC106332228, LOC106332239, LOC106332244, LOC106332248, LOC106332256, LOC106332260, LOC106332262, LOC106332263, LOC106332270, LOC106332275, LOC106332283, LOC106332285, LOC106332287, LOC106332294, LOC106332297, LOC106332298, LOC106332306,
LOC106332307, LOC106332309, LOC106332310, LOC106332311, LOC106332317, LOC106332321, LOC106332324, LOC106332328, LOC106332329, LOC106332338, LOC106332339, LOC106332340, LOC106332341, LOC106332351, LOC106332354, LOC106332358, LOC106332362, LOC106332367, LOC106332373, LOC106332374, LOC106332376, LOC106332377, LOC106332383, LOC106332385, LOC106332390,
LOC106332392, LOC106332398, LOC106332400, LOC106332403, LOC106332405, LOC106332413, LOC106332423, LOC106332424, LOC106332426, LOC106332427, LOC106332429, LOC106332438, LOC106332451, LOC106332452, LOC106332454, LOC106332456, LOC106332461, LOC106332464, LOC106332471, LOC106332483, LOC106332510, LOC106332511, LOC106332512, LOC106332513, LOC106332519,
LOC106332520, LOC106332525, LOC106332527, LOC106332532, LOC106332541, LOC106332549, LOC106332555, LOC106332564, LOC106332569, LOC106332571, LOC106332573, LOC106332578, LOC106332585, LOC106332586, LOC106332593, LOC106332600, LOC106332611, LOC106332613, LOC106332616, LOC106332619, LOC106332620, LOC106332632, LOC106332633, LOC106332640, LOC106332653,
LOC106332661, LOC106332666, LOC106332672, LOC106332678, LOC106332682, LOC106332692, LOC106332698, LOC106332701, LOC106332706, LOC106332708, LOC106332711, LOC106332717, LOC106332721, LOC106332727, LOC106332733, LOC106332738, LOC106332739, LOC106332743, LOC106332744, LOC106332759, LOC106332762, LOC106332767, LOC106332769, LOC106332770, LOC106332781,
LOC106332783, LOC106332784, LOC106332790, LOC106332797, LOC106332801, LOC106332802, LOC106332809, LOC106332811, LOC106332816, LOC106332825, LOC106332826, LOC106332829, LOC106332834, LOC106332835, LOC106332838, LOC106332841, LOC106332846, LOC106332848, LOC106332851, LOC106332852, LOC106332854, LOC106332856, LOC106332860, LOC106332861, LOC106332868,
LOC106332875, LOC106332877, LOC106332878, LOC106332880, LOC106332886, LOC106332892, LOC106332897, LOC106332900, LOC106332913, LOC106332915, LOC106332916, LOC106332917, LOC106332918, LOC106332923, LOC106332929, LOC106332932, LOC106332938, LOC106332952, LOC106332955, LOC106332956, LOC106332957, LOC106332958, LOC106332959, LOC106332960, LOC106332962,
LOC106332964, LOC106332967, LOC106332976, LOC106332978, LOC106332986, LOC106333016, LOC106333019, LOC106333020, LOC106333025, LOC106333027, LOC106333029, LOC106333030, LOC106333034, LOC106333038, LOC106333040, LOC106333049, LOC106333058, LOC106333075, LOC106333081, LOC106333082, LOC106333091, LOC106333098, LOC106333101, LOC106333104, LOC106333105,
LOC106333109, LOC106333112, LOC106333115, LOC106333116, LOC106333124, LOC106333132, LOC106333133, LOC106333140, LOC106333142, LOC106333145, LOC106333148, LOC106333154, LOC106333161, LOC106333163, LOC106333169, LOC106333180, LOC106333181, LOC106333184, LOC106333185, LOC106333186, LOC106333190, LOC106333196, LOC106333199, LOC106333200, LOC106333202,
LOC106333207, LOC106333208, LOC106333213, LOC106333219, LOC106333222, LOC106333227, LOC106333233, LOC106333235, LOC106333237, LOC106333242, LOC106333252, LOC106333262, LOC106333268, LOC106333269, LOC106333274, LOC106333277, LOC106333279, LOC106333281, LOC106333282, LOC106333291, LOC106333292, LOC106333305, LOC106333307, LOC106333314, LOC106333316,
LOC106333319, LOC106333320, LOC106333321, LOC106333323, LOC106333324, LOC106333327, LOC106333331, LOC106333336, LOC106333341, LOC106333346, LOC106333347, LOC106333355, LOC106333357, LOC106333371, LOC106333373, LOC106333378, LOC106333380, LOC106333381, LOC106333387, LOC106333392, LOC106333393, LOC106333397, LOC106333399, LOC106333404, LOC106333412,
LOC106333414, LOC106333425, LOC106333427, LOC106333428, LOC106333432, LOC106333434, LOC106333441, LOC106333442, LOC106333445, LOC106333446, LOC106333447, LOC106333450, LOC106333451, LOC106333452, LOC106333456, LOC106333464, LOC106333467, LOC106333468, LOC106333471, LOC106333473, LOC106333474, LOC106333483, LOC106333484, LOC106333492, LOC106333496,
LOC106333497, LOC106333498, LOC106333501, LOC106333517, LOC106333520, LOC106333523, LOC106333529, LOC106333558, LOC106333560, LOC106333564, LOC106333568, LOC106333569, LOC106333573, LOC106333576, LOC106333579, LOC106333585, LOC106333586, LOC106333590, LOC106333591, LOC106333593, LOC106333600, LOC106333602, LOC106333603, LOC106333608, LOC106333610,
LOC106333611, LOC106333612, LOC106333613, LOC106333619, LOC106333628, LOC106333631, LOC106333638, LOC106333639, LOC106333640, LOC106333641, LOC106333642, LOC106333647, LOC106333653, LOC106333668, LOC106333675, LOC106333678, LOC106333685, LOC106333703, LOC106333706, LOC106333708, LOC106333709, LOC106333714, LOC106333718, LOC106333733, LOC106333740,
LOC106333744, LOC106333755, LOC106333756, LOC106333763, LOC106333765, LOC106333776, LOC106333779, LOC106333781, LOC106333785, LOC106333786, LOC106333787, LOC106333788, LOC106333799, LOC106333804, LOC106333823, LOC106333829, LOC106333853, LOC106333858, LOC106333860, LOC106333863, LOC106333864, LOC106333868, LOC106333870, LOC106333874, LOC106333875,
LOC106333881, LOC106333889, LOC106333891, LOC106333897, LOC106333910, LOC106333915, LOC106333916, LOC106333919, LOC106333922, LOC106333923, LOC106333924, LOC106333927, LOC106333929, LOC106333944, LOC106333947, LOC106333953, LOC106333957, LOC106333959, LOC106333965, LOC106333966, LOC106333971, LOC106333974, LOC106333975, LOC106333976, LOC106333981,
LOC106333983, LOC106333988, LOC106333991, LOC106333995, LOC106333999, LOC106334007, LOC106334010, LOC106334016, LOC106334023, LOC106334026, LOC106334029, LOC106334042, LOC106334049, LOC106334065, LOC106334066, LOC106334087, LOC106334100, LOC106334101, LOC106334104, LOC106334116, LOC106334118, LOC106334121, LOC106334125, LOC106334127, LOC106334128,
LOC106334140, LOC106334141, LOC106334149, LOC106334155, LOC106334157, LOC106334162, LOC106334166, LOC106334168, LOC106334176, LOC106334184, LOC106334196, LOC106334198, LOC106334204, LOC106334206, LOC106334208, LOC106334217, LOC106334226, LOC106334233, LOC106334244, LOC106334245, LOC106334248, LOC106334255, LOC106334270, LOC106334271, LOC106334280,
LOC106334281, LOC106334283, LOC106334289, LOC106334295, LOC106334298, LOC106334307, LOC106334308, LOC106334314, LOC106334319, LOC106334321, LOC106334324, LOC106334332, LOC106334340, LOC106334349, LOC106334353, LOC106334354, LOC106334355, LOC106334364, LOC106334368, LOC106334371, LOC106334372, LOC106334378, LOC106334385, LOC106334388, LOC106334393,
LOC106334397, LOC106334400, LOC106334402, LOC106334403, LOC106334410, LOC106334413, LOC106334417, LOC106334425, LOC106334427, LOC106334440, LOC106334449, LOC106334451, LOC106334454, LOC106334462, LOC106334468, LOC106334472, LOC106334474, LOC106334476, LOC106334478, LOC106334480, LOC106334482, LOC106334483, LOC106334484, LOC106334490, LOC106334493,
LOC106334498, LOC106334501, LOC106334509, LOC106334511, LOC106334512, LOC106334513, LOC106334522, LOC106334532, LOC106334539, LOC106334543, LOC106334544, LOC106334546, LOC106334547, LOC106334549, LOC106334555, LOC106334560, LOC106334562, LOC106334565, LOC106334567, LOC106334569, LOC106334576, LOC106334581, LOC106334582, LOC106334590, LOC106334606,
LOC106334607, LOC106334611, LOC106334612, LOC106334613, LOC106334624, LOC106334625, LOC106334633, LOC106334638, LOC106334643, LOC106334654, LOC106334665, LOC106334667, LOC106334673, LOC106334676, LOC106334680, LOC106334683, LOC106334695, LOC106334696, LOC106334700, LOC106334701, LOC106334703, LOC106334714, LOC106334718, LOC106334719, LOC106334722,
LOC106334727, LOC106334730, LOC106334732, LOC106334735, LOC106334743, LOC106334748, LOC106334751, LOC106334753, LOC106334758, LOC106334759, LOC106334762, LOC106334768, LOC106334778, LOC106334779, LOC106334785, LOC106334787, LOC106334795, LOC106334802, LOC106334803, LOC106334811, LOC106334829, LOC106334832, LOC106334833, LOC106334834, LOC106334845,
LOC106334847, LOC106334853, LOC106334856, LOC106334864, LOC106334865, LOC106334869, LOC106334882, LOC106334884, LOC106334891, LOC106334895, LOC106334897, LOC106334901, LOC106334907, LOC106334908, LOC106334909, LOC106334912, LOC106334914, LOC106334915, LOC106334916, LOC106334917, LOC106334920, LOC106334922, LOC106334923, LOC106334926, LOC106334927,
LOC106334950, LOC106334952, LOC106334965, LOC106334966, LOC106334975, LOC106334977, LOC106334982, LOC106334991, LOC106334995, LOC106334996, LOC106335000, LOC106335002, LOC106335006, LOC106335012, LOC106335013, LOC106335016, LOC106335019, LOC106335024, LOC106335025, LOC106335029, LOC106335035, LOC106335036, LOC106335041, LOC106335050, LOC106335058,
LOC106335061, LOC106335062, LOC106335066, LOC106335072, LOC106335073, LOC106335074, LOC106335086, LOC106335088, LOC106335092, LOC106335096, LOC106335099, LOC106335110, LOC106335120, LOC106335121, LOC106335128, LOC106335137, LOC106335138, LOC106335143, LOC106335148, LOC106335151, LOC106335153, LOC106335154, LOC106335155, LOC106335161, LOC106335166,
LOC106335167, LOC106335168, LOC106335175, LOC106335176, LOC106335184, LOC106335188, LOC106335189, LOC106335205, LOC106335206, LOC106335207, LOC106335212, LOC106335214, LOC106335215, LOC106335217, LOC106335220, LOC106335231, LOC106335235, LOC106335238, LOC106335240, LOC106335246, LOC106335248, LOC106335250, LOC106335252, LOC106335256, LOC106335258,
LOC106335271, LOC106335277, LOC106335280, LOC106335281, LOC106335285, LOC106335291, LOC106335296, LOC106335300, LOC106335309, LOC106335313, LOC106335316, LOC106335318, LOC106335320, LOC106335321, LOC106335324, LOC106335325, LOC106335327, LOC106335335, LOC106335337, LOC106335342, LOC106335349, LOC106335360, LOC106335363, LOC106335367, LOC106335369,
LOC106335377, LOC106335378, LOC106335381, LOC106335384, LOC106335386, LOC106335392, LOC106335393, LOC106335397, LOC106335398, LOC106335400, LOC106335407, LOC106335417, LOC106335419, LOC106335422, LOC106335429, LOC106335430, LOC106335431, LOC106335437, LOC106335440, LOC106335441, LOC106335445, LOC106335446, LOC106335448, LOC106335453, LOC106335455,
LOC106335456, LOC106335459, LOC106335460, LOC106335465, LOC106335466, LOC106335469, LOC106335472, LOC106335476, LOC106335478, LOC106335480, LOC106335481, LOC106335489, LOC106335494, LOC106335501, LOC106335506, LOC106335512, LOC106335519, LOC106335520, LOC106335523, LOC106335524, LOC106335530, LOC106335534, LOC106335537, LOC106335540, LOC106335541,
LOC106335547, LOC106335549, LOC106335554, LOC106335560, LOC106335568, LOC106335569, LOC106335573, LOC106335574, LOC106335575, LOC106335576, LOC106335578, LOC106335584, LOC106335590, LOC106335593, LOC106335598, LOC106335601, LOC106335605, LOC106335606, LOC106335607, LOC106335609, LOC106335612, LOC106335617, LOC106335619, LOC106335621, LOC106335623,
LOC106335628, LOC106335638, LOC106335645, LOC106335651, LOC106335652, LOC106335654, LOC106335657, LOC106335658, LOC106335660, LOC106335671, LOC106335684, LOC106335687, LOC106335690, LOC106335693, LOC106335694, LOC106335697, LOC106335700, LOC106335702, LOC106335705, LOC106335706, LOC106335708, LOC106335710, LOC106335711, LOC106335717, LOC106335725,
LOC106335727, LOC106335734, LOC106335737, LOC106335739, LOC106335740, LOC106335745, LOC106335750, LOC106335751, LOC106335761, LOC106335762, LOC106335763, LOC106335780, LOC106335781, LOC106335782, LOC106335785, LOC106335790, LOC106335798, LOC106335802, LOC106335803, LOC106335805, LOC106335810, LOC106335811, LOC106335813, LOC106335817, LOC106335823,
LOC106335835, LOC106335841, LOC106335842, LOC106335843, LOC106335848, LOC106335851, LOC106335859, LOC106335863, LOC106335865, LOC106335868, LOC106335869, LOC106335885, LOC106335887, LOC106335888, LOC106335894, LOC106335900, LOC106335903, LOC106335904, LOC106335913, LOC106335916, LOC106335927, LOC106335928, LOC106335943, LOC106335949, LOC106335953,
LOC106335954, LOC106335955, LOC106335956, LOC106335961, LOC106335964, LOC106335969, LOC106335974, LOC106335975, LOC106335978, LOC106335983, LOC106335984, LOC106335986, LOC106335991, LOC106335993, LOC106335995, LOC106335998, LOC106336008, LOC106336010, LOC106336017, LOC106336022, LOC106336028, LOC106336031, LOC106336032, LOC106336037, LOC106336046,
LOC106336051, LOC106336055, LOC106336062, LOC106336069, LOC106336071, LOC106336076, LOC106336077, LOC106336078, LOC106336091, LOC106336094, LOC106336103, LOC106336106, LOC106336112, LOC106336117, LOC106336121, LOC106336122, LOC106336124, LOC106336130, LOC106336133, LOC106336136, LOC106336137, LOC106336138, LOC106336139, LOC106336141, LOC106336142,
LOC106336145, LOC106336150, LOC106336157, LOC106336158, LOC106336167, LOC106336169, LOC106336181, LOC106336185, LOC106336186, LOC106336188, LOC106336190, LOC106336191, LOC106336196, LOC106336197, LOC106336198, LOC106336200, LOC106336203, LOC106336205, LOC106336214, LOC106336225, LOC106336235, LOC106336239, LOC106336243, LOC106336244, LOC106336245,
LOC106336246, LOC106336249, LOC106336252, LOC106336253, LOC106336256, LOC106336257, LOC106336260, LOC106336264, LOC106336266, LOC106336269, LOC106336271, LOC106336275, LOC106336277, LOC106336279, LOC106336280, LOC106336283, LOC106336284, LOC106336289, LOC106336302, LOC106336306, LOC106336315, LOC106336323, LOC106336324, LOC106336330, LOC106336331,
LOC106336334, LOC106336337, LOC106336338, LOC106336339, LOC106336341, LOC106336342, LOC106336345, LOC106336348, LOC106336352, LOC106336356, LOC106336362, LOC106336364, LOC106336365, LOC106336366, LOC106336373, LOC106336374, LOC106336375, LOC106336376, LOC106336378, LOC106336379, LOC106336386, LOC106336390, LOC106336391, LOC106336397, LOC106336404,
LOC106336414, LOC106336415, LOC106336417, LOC106336425, LOC106336428, LOC106336433, LOC106336436, LOC106336442, LOC106336453, LOC106336460, LOC106336469, LOC106336471, LOC106336477, LOC106336479, LOC106336481, LOC106336491, LOC106336494, LOC106336496, LOC106336498, LOC106336502, LOC106336506, LOC106336512, LOC106336520, LOC106336523, LOC106336528,
LOC106336543, LOC106336547, LOC106336549, LOC106336551, LOC106336568, LOC106336569, LOC106336570, LOC106336576, LOC106336577, LOC106336583, LOC106336593, LOC106336594, LOC106336597, LOC106336598, LOC106336601, LOC106336604, LOC106336605, LOC106336606, LOC106336609, LOC106336611, LOC106336617, LOC106336618, LOC106336619, LOC106336620, LOC106336623,
LOC106336625, LOC106336634, LOC106336640, LOC106336645, LOC106336652, LOC106336657, LOC106336660, LOC106336664, LOC106336665, LOC106336666, LOC106336671, LOC106336673, LOC106336682, LOC106336683, LOC106336684, LOC106336689, LOC106336690, LOC106336695, LOC106336704, LOC106336713, LOC106336718, LOC106336720, LOC106336730, LOC106336731, LOC106336736,
LOC106336738, LOC106336740, LOC106336743, LOC106336744, LOC106336749, LOC106336750, LOC106336752, LOC106336753, LOC106336756, LOC106336768, LOC106336770, LOC106336777, LOC106336789, LOC106336791, LOC106336795, LOC106336799, LOC106336808, LOC106336809, LOC106336810, LOC106336813, LOC106336822, LOC106336832, LOC106336834, LOC106336838, LOC106336843,
LOC106336848, LOC106336854, LOC106336863, LOC106336867, LOC106336876, LOC106336877, LOC106336883, LOC106336886, LOC106336890, LOC106336892, LOC106336896, LOC106336898, LOC106336901, LOC106336903, LOC106336904, LOC106336906, LOC106336909, LOC106336917, LOC106336921, LOC106336925, LOC106336930, LOC106336940, LOC106336942, LOC106336943, LOC106336949,
LOC106336950, LOC106336955, LOC106336960, LOC106336965, LOC106336966, LOC106336968, LOC106336971, LOC106336972, LOC106336973, LOC106336974, LOC106336975, LOC106336976, LOC106336987, LOC106336994, LOC106336995, LOC106336997, LOC106337001, LOC106337006, LOC106337010, LOC106337012, LOC106337013, LOC106337019, LOC106337036, LOC106337044, LOC106337048,
LOC106337049, LOC106337051, LOC106337054, LOC106337055, LOC106337060, LOC106337066, LOC106337081, LOC106337084, LOC106337086, LOC106337093, LOC106337098, LOC106337106, LOC106337108, LOC106337109, LOC106337111, LOC106337113, LOC106337120, LOC106337122, LOC106337128, LOC106337135, LOC106337138, LOC106337140, LOC106337142, LOC106337144, LOC106337146,
LOC106337149, LOC106337153, LOC106337157, LOC106337158, LOC106337161, LOC106337164, LOC106337178, LOC106337183, LOC106337184, LOC106337187, LOC106337189, LOC106337191, LOC106337200, LOC106337202, LOC106337204, LOC106337206, LOC106337207, LOC106337208, LOC106337212, LOC106337219, LOC106337224, LOC106337225, LOC106337239, LOC106337240, LOC106337247,
LOC106337248, LOC106337250, LOC106337251, LOC106337252, LOC106337256, LOC106337259, LOC106337267, LOC106337272, LOC106337274, LOC106337278, LOC106337279, LOC106337288, LOC106337289, LOC106337290, LOC106337291, LOC106337294, LOC106337297, LOC106337298, LOC106337309, LOC106337315, LOC106337316, LOC106337329, LOC106337331, LOC106337333, LOC106337338,
LOC106337339, LOC106337348, LOC106337349, LOC106337350, LOC106337352, LOC106337362, LOC106337363, LOC106337364, LOC106337365, LOC106337369, LOC106337370, LOC106337373, LOC106337375, LOC106337390, LOC106337395, LOC106337399, LOC106337401, LOC106337408, LOC106337412, LOC106337427, LOC106337428, LOC106337432, LOC106337442, LOC106337443, LOC106337448,
LOC106337450, LOC106337451, LOC106337455, LOC106337459, LOC106337461, LOC106337472, LOC106337486, LOC106337487, LOC106337503, LOC106337504, LOC106337505, LOC106337513, LOC106337517, LOC106337518, LOC106337527, LOC106337533, LOC106337535, LOC106337537, LOC106337539, LOC106337544, LOC106337548, LOC106337550, LOC106337551, LOC106337553, LOC106337554
